Organism: Sphingomonas edaphi. Proteins placed by automatic annotation (unreviewed entries).

Sub-pathway: glutathione from L-cysteine and L-glutamate
Step 2 of 2: glutathione synthase (EC 6.3.2.3). Genes: gshB (D3M59_09375, A0A418PYS4), gshB (D3M59_06795, A0A418Q4D9)
  gamma-L-glutamyl-L-cysteine + glycine + ATP = glutathione + ADP + phosphate + H(+) [RHEA:13557]

Pathway: glutathione biosynthesis (sulfur metabolism) in Sphingomonas edaphi.
